# Protein homeostasis > ubiquitin-proteasome system > ubiquitin-fold protein deconjugation > ubiquitin deconjugation > UCH deubiquitinase activities > deubiquitinase (UCH1/2)

Organism: Durio zibethinus
Source: MapMan bin assignment (PLAZA 5.0)

Genes assigned to this bin (2):
- Duzib093G1552
- Duzib128G1740

Identifier: 19.2.3.1.3.1
Parent bin: Protein homeostasis > ubiquitin-proteasome system > ubiquitin-fold protein deconjugation > ubiquitin deconjugation > UCH deubiquitinase activities
